7,8-dihydroneopterin triphosphate biosynthesis in Kushneria indalinina DSM 14324

Class: Cofactor biosynthesis. Proteins placed by automatic annotation (unreviewed entries).

Sub-pathway: 7,8-dihydroneopterin triphosphate from GTP
Step 1 of 1: GTP cyclohydrolase I (EC 3.5.4.16). Genes: folE (C8D72_0675, A0A3D9DYY1)
  GTP + H2O = 7,8-dihydroneopterin 3'-triphosphate + formate + H(+) [RHEA:17473]
